Carbon fixation in photosynthetic organisms - Plecotus auritus (brown big-eared bat)
KEGG pathway pots00710
Organism: Plecotus auritus (brown big-eared bat)
The steps and any description are KEGG's general ones. This genome's genes are matched to them by orthology.
Only part of this genome's gene assignments is listed here.
Class: Metabolism > Energy metabolism

Reactions
3-Phospho-D-glyceroyl phosphate => D-Glyceraldehyde 3-phosphate. D-Glyceraldehyde 3-phosphate + Orthophosphate + NAD+ <=> 3-Phospho-D-glyceroyl phosphate + NADH + H+ (R01061, EC 1.2.1.12). Catalysed by glyceraldehyde 3-phosphate dehydrogenase (phosphorylating): AC0HY7_007712 (308240879), GAPDH (308243412).
D-Glyceraldehyde 3-phosphate <=> Glycerone phosphate (R01015, EC 5.3.1.1). Catalysed by triosephosphate isomerase (TIM): TPI1 (308243433).
D-Glyceraldehyde 3-phosphate + Glycerone phosphate => D-Fructose 1,6-bisphosphate. D-Fructose 1,6-bisphosphate <=> Glycerone phosphate + D-Glyceraldehyde 3-phosphate (R01068, EC 4.1.2.13). Catalysed by fructose-bisphosphate aldolase, class I: ALDOB (308247781), ALDOA (308253124), ALDOC (308254566).
D-Erythrose 4-phosphate + Glycerone phosphate => Sedoheptulose 1,7-bisphosphate. Sedoheptulose 1,7-bisphosphate <=> Glycerone phosphate + D-Erythrose 4-phosphate (R01829, EC 4.1.2.13). Catalysed by fructose-bisphosphate aldolase, class I: ALDOB, ALDOA, ALDOC.
D-Ribose 5-phosphate <=> D-Ribulose 5-phosphate (R01056, EC 5.3.1.6). Catalysed by ribose 5-phosphate isomerase A: RPIA (308243075).
Oxaloacetate <=> L-Aspartate. L-Aspartate + 2-Oxoglutarate <=> Oxaloacetate + L-Glutamate (R00355, EC 2.6.1.1). Catalysed by aspartate aminotransferase, mitochondrial: GOT2 (308236314).
Oxaloacetate => (S)-Malate. (S)-Malate + NAD+ <=> Oxaloacetate + NADH + H+ (R00342, EC 1.1.1.37). Catalysed by malate dehydrogenase: MDH2 (308254658).
